Organism: Salinibacter ruber DSM 13855. Proteins placed by automatic annotation (unreviewed entries).

Sub-pathway: thiamine diphosphate from thiamine phosphate
Step 1 of 1: thiamine-phosphate kinase (EC 2.7.4.16). Genes: thiL (SRU_2426, Q2RZV6)
  thiamine phosphate + ATP = thiamine diphosphate + ADP [RHEA:15913]

Not placed at a step:
Member: aminopyrimidine aminohydrolase (EC 3.5.99.2). Genes: SRU_0332 (Q2S5Q3)
  4-amino-5-aminomethyl-2-methylpyrimidine + H2O = 4-amino-5-hydroxymethyl-2-methylpyrimidine + NH4(+) [RHEA:31799]
  thiamine + H2O = 5-(2-hydroxyethyl)-4-methylthiazole + 4-amino-5-hydroxymethyl-2-methylpyrimidine + H(+) [RHEA:17509]
Other members. Genes: thiO (SRU_1233, Q2S373)

Pathway: thiamine diphosphate biosynthesis (cofactor biosynthesis) in Salinibacter ruber DSM 13855.
